A KEGG organism pathway
Organism: Ornithinimicrobium faecis (Prokaryotes > Bacteria > Actinomycetota > Ornithinimicrobium)
The steps and any description are KEGG's general ones. This genome's genes are matched to them by orthology.

Reactions:
  3-Cresol => 2,3-Dihydroxytoluene. 3-Cresol + Oxygen + NADPH + H+ <=> 2,3-Dihydroxytoluene + NADP+ + H2O (R03566, EC 1.14.13.7). Catalysed by phenol 2-monooxygenase (NADPH): NF556_16940.
  4-Methylcatechol => 3-Methyl-cis,cis-hexadienedioate. 4-Methylcatechol + Oxygen <=> 3-Methyl-cis,cis-hexadienedioate (R05299, EC 1.13.11.1). Catalysed by catechol 1,2-dioxygenase: catA (NF556_07010).
  2-Chloro-5-methylmaleylacetate => 5-Methylmaleylacetate. 2-Chloro-5-methylmaleylacetate + NADH + H+ <=> 5-Methylmaleylacetate + NAD+ + Hydrochloric acid (R09223, EC 1.3.1.32). Catalysed by maleylacetate reductase: NF556_06310.
  5-Methylmaleylacetate => 2-Methyl-3-oxoadipate. 5-Methylmaleylacetate + NADH + H+ <=> 2-Methyl-3-oxoadipate + NAD+ (R09224, EC 1.3.1.32). Catalysed by maleylacetate reductase: NF556_06310.

Name of this pathway: Toluene degradation - Ornithinimicrobium faecis
KEGG pathway ofa00623
Class: Metabolism > Xenobiotics biodegradation and metabolism
